Serotonin HTR1 group and FOS pathway (part 1 of 5)
Organism: Rattus norvegicus. WikiPathways WP722.
This pathway was inferred from Homo sapiens pathway WP722.gpml (WP722_r141562) with a 82.0% conversion rate.
Classified as: serotonin signaling pathway

This pathway depicts the downstream signaling of serotonin via the receptors 1 group, resulting in the production of FOS via ELK-SRF and CREB1. This pathway also shows the downstream signaling of serotonin via receptor 2A, resulting in the activation of STAT3.

Interactions:
- Serotonin binds Htr6 (Binding HTR1A ---- serotonin; These observations suggested that serotonergic nerves or other cell types in the saphenous vein are activated by field stimulation to release serotonin, which in turn activates presynaptic 5-HT 1A receptors on adrenergic neurons to effect norepinephrine release; PMID 12361670)
- Serotonin binds Htr1b (Binding HTR1B ---- serotonin; Serotonin treatment of these cells has been reported to inhibit forskolin-stimulated cAMP accumulation in the 5-HT 1B -expressing cells, but not the parental HeLa cells (Hamblin et al., 1992 ).; PMID 9391009)
- Serotonin binds Htr6 (Binding HTR1D ---- serotonin; [3H]5-HT binding, in the presence of pindolol (to block 5-HT1A and 5-HT1B receptors) and mesulergine (to block 5-HT1C receptors), was specific, saturable, reversible, and of high affinity.; PMID 3141589)
- Serotonin binds HTR1E (Binding HTR1E ---- serotonin; Among the seven classes of serotonin (5-hydroxytryptamine, 5-HT) receptors which have been identified to date, the 5-HT(1) class is comprised of five receptor types, with the 5-HT(1A), 5-HT(1B) and 5-HT(1D) characterized by a high affinity for 5-carboxamido-tryptamine, the 5-HT(1E) and 5-HT(1F) characterized by a low affinity for this synthetic agonist, and all five having a nanomolar affinity for the endogenous indolamine ligand.; PMID 14965240)
- Serotonin binds Htr1f (Binding HTR1F ---- serotonin,; Among the seven classes of serotonin (5-hydroxytryptamine, 5-HT) receptors which have been identified to date, the 5-HT(1) class is comprised of five receptor types, with the 5-HT(1A), 5-HT(1B) and 5-HT(1D) characterized by a high affinity for 5-carboxamido-tryptamine, the 5-HT(1E) and 5-HT(1F) characterized by a low affinity for this synthetic agonist, and all five having a nanomolar affinity for the endogenous indolamine ligand.; PMID 14965240)
- Serotonin leads to Htr2a (Direct Regulation serotonin --+> HTR2A; 8808177 (Organ: blood vessel, CellType: neural) Stimulation of the 5-HT2A receptors by serotonin has been reported to exert an excitatory effect on neocortical neurons in rats and mice, to facilitate ischaemia-induced release of excitatory amino acids and to mediate the vasomotor constrictor component of the response of blood vessels to 5-HT. 5-HT2A receptor antagonists have, therefore, been proposed as potential protectants against the effects of cerebral ischaemia. 14654098 (Organ: hippocampal, CellType: neural) High doses of 5-HT also recruited both 5-HT2 and 5-HT3 receptors, causing an increase in the rate and amplitude of sIPSCs. cOA (1 microM), in the presence of Y 25130, failed to potentiate the 5-HT2 receptor induced enhancement of sIPSCs. 11157082 Since 5-HT enhances GABA release ( Liu and Alreja 1997 ), 5-HT2A receptor blockade of clozapine may directly reduce pallidal GABA release. 10431683 Mirtazapine is an atypical antidepressant with alpha 2 adrenergic antagonist and serotonin 5-HT2 and 5-HT3 receptor-blocking activity. 8627578 Neomycin (3 mM) inhibited maximal 5-HT-induced contraction by approximately 50% without inhibiting [3H]5-HT binding to 5-HT2A receptors. 9016798 (Tissue: crypt) Superfusing 5-HT (10 microM) in the bath solution increased both K+ and Cl- currents, which were antagonized by the presence of ketanserin (1 microM), a selective 5-HT2A antagonist, in the bath solution. 9272731 (Tissue: mesangia) The L-type channel blocker verapamil, however, dose-dependently (0.1-10 microM) and specifically inhibited 5-HT-elicited Ca2+ signals by interference with binding of 5-HT to 5-HT2A receptors. 5-HT-mediated Ca2+ release was reduced by 80% when protein kinase C was activated by the phorbolester TPA (0.1 microM).; PMID 8808177, 14654098, 11157082, 10431683, 8627578, 9016798, 9272731)
- Htr6 binds Gnai3 (Binding GNAI3 ---- HTR1A; Taken together, these data show that low but not high concentrations of high-efficacy 5-HT(1A) agonists direct receptor signaling to Galpha(i3). In contrast, partial agonists favor h5-HT(1A) receptor signaling to Galpha(i3) over a wide concentration range, whereas inverse agonists inhibit constitutive Galpha(i3) activation.; PMID 12181435)
- Gnai3 stimulates Gb/g (MolTransport GNAI3 --+> Gb/g)
- Gb/g stimulates Pik3ca (DirectRegulation Gb/g --+> PI3K; 11879201 Type IB phosphoinositide 3OH-kinase (PI3K) is activated by G-protein betagamma subunits (Gbetagammas). 10642513 A novel p110gamma PI-3K was reported to be activated by G(i)-coupled receptors via Gbetagamma subunits. 11400324 Recent studies have demonstrated that PI3-Kinase can be activated by G beta gamma, but not by G alpha subunit. 11673483 Gbetagamma coimmunoprecipitated with PLCbeta and phosphatidylinositol 3-kinase. 14575867 (CellType: melanophore) In Xenopus aggregation, we suggest that melatonin stimulation of the Mel1c receptor via G(beta gamma) activates PI3-K that, directly or indirectly via MAPK, activates PDE. 7896797 (CellType: platelet) Recent reports indicate that cytosolic PI 3-Ks can also be activated by the beta gamma subunits of heterotrimeric G-proteins (G beta gamma). 12181454 Moreover, it is generally accepted that Getagamma is involved in PI3K activation (Clapham and Neer, 1997 ; Vanhaesebroeck et al., 1997 ). 12796499 It should be noted that it has been well established that PI3K can be activated by the Getagamma-coupled signaling pathway ( 23 – 25 ). 12529253 (Tissue: egg) Moreover, it is generally accepted that Getagamma is involved in PI3K activation ( 1 , 15 ). 10788495 Identity and purity of recombinant PI3Ks, PLC isozymes, and Getagamma dimers.; PMID 11879201, 10642513, 11400324, 11673483, 14575867, 7896797, 12181454, 12796499, 12529253, 10788495)
- Gb/g stimulates PLC (DirectRegulation Gb/g --+> PLC; Activation of Gi/o-coupled receptors induces dissociation of Galpha from Getagamma, which activates phospholipase C and a resultant generation of the second messengers D - myo -inositol 1,4,5-trisphosphate and diacylglycerol, leading to activation of protein kinase C (PKC).; PMID 11959661)
- PLC stimulates 1,2-Diacetin (ChemicalReaction 1,2-Diacetin; PLC; 1,4,5-Insp3,; The PLC that hydrolyzes PC-PLC generates the products phosphocholine and DAG.; PMID 14697674)
- PLC stimulates 1,4,5-Insp3 (ChemicalReaction 1,2-Diacetin; PLC; 1,4,5-Insp3; The PLC that hydrolyzes PC-PLC generates the products phosphocholine and DAG.; PMID 14697674)
- 1,2-Diacetin stimulates PKC (DirectRegulation 1,2-Diacetin --+> PKC; The "conventional" PKC isoforms ( , ?1, ?II, and ) are regulated by DAG, which binds the C1 domain, and by Ca2+, which binds the C2 domain.; PMID 12972622)
- 1,2-Diacetin stimulates Rasgrf1 (DirectRegulation 1,2-Diacetin --+> RASGRF1; RasGRP3 localization and activity is regulated by DAG, and this interaction is mimicked by the phorbol ester PMA.; PMID 15572660)
- 1,2-Diacetin stimulates Rasgrp1 (dashed line; Regulation 1,2-Diacetin --+> RASGRP1,; 11880369 Diacylglycerol has been shown to regulate RasGRP subcellular location and catalytic activity ( 8 , 15-17 ). 15879121 Y775 and Y783 are therefore identified as the primary regulatory tyrosines for both the IP 3 -mediated Ca 2+ flux and the DAG-mediated activation of the PKC/RasGRP pathway. 17492052 (CellType: platelet) We have recently identified Ca 2+ and diacylglycerol-regulated guanine nucleotide exchange factor I (CalDAG-GEFI; also referred to as RasGRP2) as crucial for [?] 3 integrin activation in platelets ( 15 ). 11395491 (CellType: t cell) IP 3 binds receptors that regulate the release of stored Ca 2+ , whereas DAG is required to activate proteins such as protein kinase C and Ras guanyl nucleotide releasing protein (RasGRP) ( 17-19 ). 15795236 (CellType: t cell) An increase in inositol ( 1 , 4 , 5 ) tris phosphate levels results in release of calcium from intracellular stores, whereas increased diacylglycerol results in stimulation of PKC and RasGRP (for review see reference 30 ). 11292831 (CellLineName: PC12D) Together, these data define a novel signaling pathway for M 1 mAChR , where increases in Ca 2+ and diacylglycerol stimulate the sequential activation of CalDAG-GEFI , Rap1, and B-Raf, resulting in the activation of MEK and ERK1/2. 14532295 (CellType: b cell, CellLineName: ramos) Conversely, diacylglycerol both activates RasGRP1 and causes the activation and translocation of diacylglycerol kinase, which abrogates the activation of the GRP protein ( 43 , 44 ). 14557275 (CellLineName: MOCK) In this regard, it has been reported that DAG kinase zeta phosphorylates specifically localized DAG molecules, thereby controlling the activation of the DAG-activated signaling protein RasGRP and H-Ras ( 20 ). 11257115 (CellLineName: Rat2) It is important then that cells regulate the DAG that activates RasGRP. 11352924 (Organ: brain) DAG produced in response to these external stimuli activates PKC and the guanine nucleotide exchange factors vav and RasGRP ( 39 , 40 ).; PMID 11880369, 15879121, 17492052, 11395491, 15795236, 11292831, 14532295, 14557275, 11257115, 11352924)
- PKC stimulates RAP1A (Regulation PKC --+> RAP1A; 10629034 (CellType: platelet) Here we show that thrombin induces a second phase of Rap1 activation, which is mediated by protein kinase C (PKC). 15078882 (CellType: platelet) Intracellular Ca2+ and protein kinase C have been proposed to mediate agonist-induced Rap1B activation in platelets ( 10 , 11 ).; PMID 10629034, 15078882)
- RAP1A stimulates Braf (DirectRegulation RAP1A --+> BRAF; 15064721 Our study further showed that the E1/4 cell-specific B-Raf activity was stimulated by PLC gamma and subsequent Rap1 activation. 10854065 (CellType: spermatid) Moreover, in mouse spermatids, i.e., the haploid cytodifferentiating cells, a so far unidentified protein complex formed by endogenous Rap1/B-Raf/14-3-3 theta can be coimmunoprecipitated. 11950876 Rap1, a Ras-related G protein, has been reported to activate B-Raf but to inhibit Raf-1 (Vossler et al., 1997 ). 12855697 (Tissue: lymph, CellType: t cell) Recent studies indicate that Rap1 activates B-Raf by recruiting B-Raf to the membrane. 15572664 By recruiting a different set of adapter proteins, TrkA causes an activation of Rap-1 that stimulates B-Raf. 12446733 In contrast to Raf-1, B-Raf is activated by Rap1. 12351703 Activation of G o releases Rap1-GTPase activating protein to inhibit Rap1- induced B-Raf activation ( 65 ), providing an appealing mechanism for G o-mediated D2S action. 14963045 (Organ: gastric, Tissue: epithelia) Rap1 activates B-Raf and subsequently induces sustained Erk activation by a growth factor. 9094716 (CellType: neural, CellLineName: PC 12) Rap1, activated by mutation or by the cAMP-dependent protein kinase PKA, is a selective activator of B-Raf and an inhibitor of Raf-1. 10976102 (CellType: fibroblast, CellLineName: Swiss 3T3) Rap1 then activates B-Raf and thereby MEK and ERK ( 38 , 53-55 ).; PMID 15064721, 10854065, 11950876, 12855697, 12446733, 12351703, 14963045, 9094716, 10976102, 15572664)
- RAP1A modifies Creb1 (ProtModification PKC --+> CREB1; 15814901 Later, Xie and Rothstein showed that PKC phosphorylates CREB on Ser133 in B cells [ 41 ]. 15262987 In favor of this possibility, CREB has been shown to be phosphorylated by PKC in vitro ( 16 ). 11591753 Several pieces of evidence suggest that PKC can phosphorylate CREB directly. 11574420 Phosphorylation of CREB by PKC was reported to increase the binding of CREB to CRE in vitro and to stimulate CREB homodimerization or heterodimer complex formation with ATF-1, a transcription factor that shares many structural properties with CREB ( 37 , 38 , 39 , 40 ).; PMID 11574420, 15814901, 11591753, 15262987)
- Braf modifies Map2k2 (ProtModification BRAF --+> MAP2K2,; 12801936 (Organ: pituitar, Tissue: epithelia) ERKs are activated by the mitogen-activated protein kinase kinases, MEK1 and MEK2, which are activated by the MEK kinases, Raf-1, A-Raf, and B-Raf. 10783132 (Organ: lung, Tissue: epithelia) Raf-1 and B-Raf are serine/threonine-protein kinases that selectively phosphorylate and activate MEK1 and MEK2 ( 22 ). 8621389 Raf-1 and B-Raf are serine/threonine-protein kinases that selectively phosphorylate and activate MEK 1 and MEK 2( 14 , 15 , 16 , 17 ) . 12351703 Next, actions of the D2 receptor on c-Raf and B-Raf, which phosphorylate MEK1/2, were examined (Fig. 10 ). 8668348 We show that, consequently, B-Raf interacts with MEK-1 and MEK-2 with a better affinity than does c-Raf-1, thus strengthening the notion that B-Raf is a stronger MEK activator than c-Raf-l. 15153095 (CellType: neural) In addition, MEK1/2 can be activated by B-Raf, a neuron-enriched isoform of Raf, which is in turn activated by a cAMP-responsive Ras homologue called Rap-1 [ 41 ]. 9733801 (CellLineName: COS I) A , quantitative analysis of the interaction of Raf-1 and B-Raf with MEK-1 and MEK-2 in the yeast two-hybrid system. 12738761 Next, actions of the D2 receptor on c-Raf and B-Raf, which phosphorylate MEK1/2, were examined (Fig. 10 ).; PMID 12801936, 10783132, 8621389, 12351703, 8668348, 15153095, 9733801, 12738761)
- Braf modifies Map2k1 (ProtModification BRAF --+> MAP2K1,; 12167697 Reactions were immunoblotted as indicated. (B) The reactions were identical to those for panel A, except that recombinant WT-MEK1 activated by recombinant B-Raf in vitro was used to phosphorylate the immunoprecipitated ERKs. 12351703 V., Calleja V., Scimeca J.-C., Filloux C., Calothy G. and Van Obberghen E. (1995) Regulation of the MAP kinases cascade in PC12 cells: B-Raf activates MEK-1 (MAP kinase or ERK kinase) and is inhibited by cAMP. 15153095 In addition, MEK1/2 can be activated by B-Raf, a neuron-enriched isoform of Raf, which is in turn activated by a cAMP-responsive Ras homologue called Rap-1 [ 41 ]. 14570902 The activated Ras and Rap1 stimulate sequential activation of Raf serine/threonine kinases C-Raf and B-Raf, respectively, which in turn activate MEK1/ERKs. 7559496 We also showed that B-Raf interacts in vivo with Mek-1 and phosphorylates this protein on both serine 218 and 222( 25 ) . 15572664 Activated B-Raf activates MEK1, which in turn phosphorylates and activates ERK1/2 for a sustained period. 8668348 We show that, consequently, B-Raf interacts with MEK-1 and MEK-2 with a better affinity than does c-Raf-1, thus strengthening the notion that B-Raf is a stronger MEK activator than c-Raf-l. 7731720 However, there has been no evidence for a direct interaction between B-Raf and Mek-1. 12218141 (CellType: neutrophil) This is consistent with other findings that C5a causes the activation of Raf-1 and B-Raf, which are upstream stimulators of MEK-1 in human neutrophils, with a peak of activation at 5 min, followed by suppressed activation thereafter ( 38 ).; PMID 9361191, 12167697, 12351703, 15153095, 14570902, 7559496, 15572664, 8668348, 7731720, 12218141)
- Map2k2 modifies Mapk1 (ProtModification MAP2K2 --+> MAPK1; MedLine Reference 11238126:1108 Sentence MEK-1/2 activation correlated with ERK-1/2 activation in 7 of 14 AML cell lines and 2 of 5 CML cell lines. Journal Blood Journal Reference v97 i6 p1823 (2001) Journal Link http://www.bloodjournal.org/cgi/content/full/97/6/1823 CellLineName AML Source Ariadne Pathways -------------------------------------------------------------------------------- MedLine Reference 10650934:1110 Sentence Cells were pretreated for 30 min with 10 µM PD98059, an inhibitor of MEK1 and -2, the MAPK kinases that are responsible for activation of ERK1 and -2. Journal Endocrinology Journal Reference v141 i2 p544 (2000) Journal Link http://endo.endojournals.org/cgi/content/full/141/2/544 Source Ariadne Pathways -------------------------------------------------------------------------------- MedLine Reference 11108712:1201 Sentence Finally, because MEK1 and MEK2 activate ERK , we assayed for ERK activity in the presence of the MEK inhibitor PD 98059 (Fig. 6 D ). Journal J. Biol. Chem Journal Reference v276 i10 p7586 (2001) Journal Link http://www.jbc.org/cgi/content/full/276/10/7586 CellType osteoblast Source Ariadne Pathways -------------------------------------------------------------------------------- MedLine Reference 10747974:1181 Sentence PD 98059 and U0126 specifically inhibit MEK1 and MEK2, the kinases that phosphorylate ERK, but have no effect on other kinases including SAPK/JNK ( 56 , 57 ). Journal J. Biol. Chem Journal Reference v275 i21 p16064 (2000) Journal Link http://www.jbc.org/cgi/content/full/275/21/16064 Tissue epithelia Organ gastric Source Ariadne Pathways -------------------------------------------------------------------------------- MedLine Reference 12225966:1161 Sentence We have recently reported that inhibition of muscle MAPKK1/2 (MEK1/2) abolishes isoproterenol-stimulated NKCC activity and ERK1/2 phosphorylation ( 31 ). Journal Cell Phys Journal Reference v283 i4 pC1025 (2002) Journal Link http://ajpcell.physiology.org/cgi/content/full/283/4/C1025 Tissue muscle Source Ariadne Pathways -------------------------------------------------------------------------------- MedLine Reference 12393899:1082 Sentence To inhibit the ERK1/2 pathway, we applied PD98059, an inhibitor of MKK1 and MKK2 ( 30 ), which are upstream kinases that phosphorylate and activate ERK1/2. Journal J. Biol. Chem Journal Reference v277 i51 p49577 (2002) Journal Link http://www.jbc.org/cgi/content/full/277/51/49577 Tissue cortex CellType neural Source Ariadne Pathways MedLine Reference 12839832:1143 Sentence U-0126 is a selective inhibitor of the MAPK kinase MEK1/2, which directly activates ERK1/2 ( 13 ,
50 ). Journal Cell Phys Journal Reference v285 i5 pC1122 (2003) Journal Link http://ajpcell.physiology.org/cgi/content/full/285/5/C1122 Source Ariadne Pathways -------------------------------------------------------------------------------- MedLine Reference 10891480:1248 Sentence In contrast to its effect on HA-MEK1, the kinase-inactive mutant PKCetaKR did not block MEK2E-induced HA-ERK2 activation (Fig. 5 C). Journal Mol. Cell. Biol Journal Reference v20 i15 p5392 (2000) Journal Link http://mcb.asm.org/cgi/content/full/20/15/5392 Source Ariadne Pathways -------------------------------------------------------------------------------- MedLine Reference 12623839:1052 Sentence Mkk1 and Mkk2 phosphorylate Erk kinases in the Thr-Glu-Tyr motif; Mkk3, Mkk4, and Mkk6 phosphorylate p38 kinases in the Thr-Gly-Tyr motif, while Mkk4 and Mkk7 regulate dual phosphorylation of JNK kinases in the Thr-Pro-Tyr motif ( Table 2 ). Journal Blood Journal Reference v101 i12 p4667 (2003) Journal Link http://www.bloodjournal.org/cgi/content/full/101/12/4667 Source Ariadne Pathways -------------------------------------------------------------------------------- MedLine Reference 11038347:1040 Sentence The specificity of MEK1/2 inhibition was achieved by using two different MEK inhibitors, and by the additional use of transdominant-negative mutants, which inhibit MEK/ERK activation. Journal J. Biol. Chem Journal Reference v275 i50 p38953 (2000) Journal Link http://www.jbc.org/cgi/content/full/275/50/38953 Source Ariadne Pathways; PMID 11238126, 15103690, 11108712, 10747974, 12225966, 12393899, 10891480, 12623839, 11038347, 12839832)
- Map2k2 modifies MAPK3 (ProtModification MAP2K2 --+> MAPK3; MedLine Reference 11983682:1198 Sentence Hippocampal neurons were treated with UO126, an inhibitor of MEK1 and MEK2, which can activate ERK1 and ERK2. Journal J. Biol. Chem Journal Reference v277 i27 p24676 (2002) Journal Link http://www.jbc.org/cgi/content/full/277/27/24676 Organ hippocampal CellType neural Source Ariadne Pathways -------------------------------------------------------------------------------- MedLine Reference 9927426:1014 Sentence Both p42 and p44MAPK are activated by dual phosphorylation on a threonine and a tyrosine residue, achieved by the dual-specificity kinase MKK1/2. Journal EMBO Journal Reference v18 i3 p664 (1999) Journal Link http://embojournal.npgjournals.com/cgi/content/full/18/3/664 CellType fibroblast CellLineName PC 12 Source Ariadne Pathways -------------------------------------------------------------------------------- MedLine Reference 11238126:1108 Sentence MEK-1/2 activation correlated with ERK-1/2 activation in 7 of 14 AML cell lines and 2 of 5 CML cell lines. Journal Blood Journal Reference v97 i6 p1823 (2001) Journal Link http://www.bloodjournal.org/cgi/content/full/97/6/1823 CellLineName AML Source Ariadne Pathways -------------------------------------------------------------------------------- MedLine Reference 10650934:1110 Sentence Cells were pretreated for 30 min with 10 µM PD98059, an inhibitor of MEK1 and -2, the MAPK kinases that are responsible for activation of ERK1 and -2. Journal Endocrinology Journal Reference v141 i2 p544 (2000) Journal Link http://endo.endojournals.org/cgi/content/full/141/2/544 Source Ariadne Pathways -------------------------------------------------------------------------------- MedLine Reference 12584202:1152 Sentence Because MEK1/2 phosphorylates and activates p42/p44MAPK, the inhibitor would be expected to inhibit the phosphorylation of p42/p44MAPK and their downstream targets. Journal J. Biol. Chem Journal Reference v278 i17 p14753 (2003) Journal Link http://www.jbc.org/cgi/content/full/278/17/14753 Source Ariadne Pathways -------------------------------------------------------------------------------- MedLine Reference 12832465:1147 Sentence All together, these results indicated that MEK2 is not essential for cell proliferation and ERK1/ERK2 activation in response to mitogens. Journal Mol. Cell. Biol Journal Reference v23 i14 p4778 (2003) Journal Link http://mcb.asm.org/cgi/content/full/23/14/4778 Source Ariadne Pathways -------------------------------------------------------------------------------- MedLine Reference 11080204:1217 Sentence Activated Raf phosphorylates the MAP kinase kinases MEK1 and MEK2,
which subsequently activate ERK1 and ERK2. Journal J. Neurochem Journal Reference v75 i6 p2511 (2000) Journal Link http://www.blackwell-synergy.com/servlet/useragent?func=showIssues&code=jnc CellType fibroblast CellLineName PC12-E2 Source Ariadne Pathways -------------------------------------------------------------------------------- MedLine Reference 12242299:1278 Sentence Neither LY-294002 nor wortmannin significantly affected the phosphorylation of ERK1/2 or MKK1/2 (Fig. 9A ), indicating that ERK activation is not controlled by PI3K signaling. Journal Mol. Cell. Biol Journal Reference v22 i20 p7226 (2002) Journal Link http://mcb.asm.org/cgi/content/full/22/20/7226 CellLineName HeLa Source Ariadne Pathways -------------------------------------------------------------------------------- MedLine Reference 12730329:1047 Sentence Two upstream dual specificity enzyme kinases MEK1/MEK2 (MAPKKs) phosphorylate threonine and tyrosine residues of ERK1/2 and initiate an ultrasensitive downstream phosphorylation cascade ( 25 ). Journal Mol. Endocrin Journal Reference v17 i8 p1593 (2003) Journal Link http://mend.endojournals.org/cgi/content/full/17/8/1593 Source Ariadne Pathways -------------------------------------------------------------------------------- MedLine Reference 12496361:1025 Sentence Activated Ras associates with Raf that phosphorylates and activates the mitogen-activated protein (MAP) kinase kinases MEK1 and MEK2, which in turn phosphorylate the MAP kinases ERK1 and ERK2. Journal Mol. Cancer Res Journal Reference v1 i2 p147 (2002) Journal Link http://mcr.aacrjournals.org/cgi/content/full/1/2/147 Tissue nerve CellType neural Source Ariadne Pathways; PMID 11983682, 9927426, 11238126, 15103690, 12584202, 12832465, 11080204, 12242299, 12496361, 12730329)
- Mapk1 modifies RPS6K
- Mapk1 modifies Mapkapk2 (ProtModification MAPK1 --+> MAPKAPK2; MedLine Reference 10625698:1034 Sentence Activated MAPK interacts with a number of downstream targets, including the p90 ribosomal S6 kinase (p90 Rsk ) ( 19 ) and MAPK-activated protein kinase-2 (MAPKAP-K2 ) ( 20 , 21 ), which are activated by ERK1/2 and p38 MAPK , respectively. Journal J. Biol. Chem Journal Reference v275 i2 p1457 (2000) Journal Link http://www.jbc.org/cgi/content/full/275/2/1457 Organ ventricle CellType myocyte Source Ariadne Pathways -------------------------------------------------------------------------------- MedLine Reference 8846784:6 Sentence In contrast, full-length GST-MAPKAP kinase-2 was phosphorylated at Thr25 (and not activated) by p42 MAPK, suggesting a role for the N-terminal domain in specifying activation by RK in vivo. CellLineName KB Source Ariadne Pathways -------------------------------------------------------------------------------- MedLine Reference 14499342:7 Sentence ERK phosphorylated MK2 in vitro and activated MK2 in f-methionyl-leucyl-phenylalanine (FMLP)-stimulated neutrophils. CellType neutrophil Source Ariadne Pathways -------------------------------------------------------------------------------- MedLine Reference 8900202:1138 Sentence MBP is an efficient substrate for ERK1 and ERK2, whereas GST-cJun (1-169) includes the activating phosphorylation sites Ser-63 and Ser-73, which have been shown to be phosphorylated by SAPK/JNK but not by ERK1, ERK2, or p38 HOG1 ( 3 ). 2 Similarly, hsp27 is an efficient substrate for MAPKAPK2, which in turn is predominantly activated by p38 HOG1, although MAPKAPK2 can also be phosphorylated in vitro by ERK1 and ERK2 ( 29 , 30 ). -- Fig. 2. Journal J. Biol. Chem Journal Reference v271 i43 p27107 (1996) Journal Link http://www.jbc.org/cgi/content/full/271/43/27107 CellLineName Pam 212 Source Ariadne Pathways -------------------------------------------------------------------------------- MedLine Reference 8798679:1021 Sentence Although p42 MAPK can also phosphorylate and activate MAPKAP kinase-2 in vitro , the MAPK pathway is not activated by these stresses; conversely, activation of the MAPK pathway is not associated with activation of MAPKAP kinase-2 ( 9 , 11 ). Journal J. Biol. Chem Journal Reference v271 i40 p24313 (1996) Journal Link http://www.jbc.org/cgi/content/full/271/40/24313 Source Ariadne Pathways -------------------------------------------------------------------------------- MedLine Reference 10022874:1302 Sentence The MAP kinase-activated protein kinases, Rsk and MAPKAPK-2, are similarly phosphorylated in their T loops by ERK and p38, respectively ( 2 ,
8 ). Journal Mol. Cell. Biol Journal Reference v19 i3 p1871 (1999) Journal Link http://mcb.asm.org/cgi/content/full/19/3/1871 Source Ariadne Pathways -------------------------------------------------------------------------------- MedLine Reference 12649327:1050 Sentence Both ERK and p38 can phosphorylate CREB via several downstream kinases including MSK1 for ERK and p38, p90RSK for ERK, and MAPKAPK2 for p38 ( 12 , 14 , 26 ). Journal Mol. Endocrin Journal Reference v17 i6 p1131 (2003) Journal Link http://mend.endojournals.org/cgi/content/full/17/6/1131 Source Ariadne Pathways -------------------------------------------------------------------------------- MedLine Reference 14688255:1134 Sentence This co-expression system was used previously in our laboratory to activate GST-RSK CTD ( 21 ), and ERK2 has been reported to activate MK2 ( 26 ). Journal J. Biol. Chem Journal Reference v279 i11 p10176 (2004) Journal Link http://www.jbc.org/cgi/content/full/279/11/10176 Source Ariadne Pathways -------------------------------------------------------------------------------- MedLine Reference 8995385:1254 Sentence First, LY294002, which inhibited Erk-1 and 2 but not p38, failed to inhibit MAPKAPK-2. Journal J. Biol. Chem Journal Reference v272 i2 p937 (1997) Journal Link http://www.jbc.org/cgi/content/full/272/2/937 CellType leukocyte Source Ariadne Pathways -------------------------------------------------------------------------------- MedLine Reference 11463795:1195 Sentence With respect to alternative non-PLD/PA mechanisms whereby ERK could conceivably activate PKC-eta/ , it has been reported that ERK-activated MAPK-activated kinase-2 ( 34 , 35 ) and MSK-1 ( 36 ) can act like PDK-1 and/or PDK-2 and phosphorylate PKB on serine 308 and threonine 473 residues. Journal J. Biol. Chem Journal Reference v276 i38 p35537 (2001) Journal Link http://www.jbc.org/cgi/content/full/276/38/35537 Tissue skeletal muscle CellType adipocyte Source Ariadne Pathways; PMID 11463795, 10625698, 8846784, 14499342, 8900202, 8798679, 10022874, 15151905, 17005849, 12649327)
- Mapk1 modifies Elk1 (ProtModification MAPK1 --+> ELK1; -------------------------------------------------------------------------------- MedLine Reference 11454682:1161 Sentence Activated ERK1/2 phosphorylated Elk-1, which involves in the induction of the growth-related genes, suggesting that stimulative effects of low-dose irradiation were mediated by ERK1/2 activation. Journal Cancer Res Journal Reference v61 i14 p5396 (2001) Journal Link http://cancerres.aacrjournals.org/cgi/content/full/61/14/5396 Source Ariadne Pathways -------------------------------------------------------------------------------- MedLine Reference 10444401:1223 Sentence Once in the nucleus, ERK can phosphorylate and activate transcription factors such as TCF/ELK-1, resulting in c-Fos production and AP-1 complex formation ( 13 , 15 ). Journal Cell Phys Journal Reference v277 i2 pC253 (1999) Journal Link http://ajpcell.physiology.org/cgi/content/full/277/2/C253 Source Ariadne Pathways -------------------------------------------------------------------------------- MedLine Reference 11090049:1273 Sentence Therefore, it has been proposed that Elk1-dependent gene activation can occur independently of SRE/SRF if it can bind to the promoter efficiently. 50 This proposition is supported by the finding that the phosphorylation of Elk1 by ERK2 increases its ability to bind to DNA without interacting with SRF 54 , 55 and by the fact that Elk1 binding is facilitated in transfection experiments with a reporter gene containing multiple high-affinity Elk1 binding sites 40 , 56 or phosphorylation in its C-terminus. 55 , 57 Even though the 9E3/cCAF promoter does not contain an SRE, Elk1 binds to the Elk1 elements and activates transcription, suggesting that thrombin-induced Elk1 activation does not require cooperation with SRF. Journal Blood Journal Reference v96 i12 p3696 (2000) Journal Link http://www.bloodjournal.org/cgi/content/full/96/12/3696 Tissue smooth muscle Organ umbilical vein CellType fibroblast Source Ariadne Pathways -------------------------------------------------------------------------------- MedLine Reference 11812784:1038 Sentence Activated ERK1/2 phosphorylated Elk-1, which involves in the induction of the growth-related genes, suggesting that stimulative effects of low-dose irradiation were mediated by ERK1/2 activation. Journal EBM Journal Reference v277 i15 p12532 (2002) Journal Link http://www.blackwell-synergy.com/links/doi/10.1046/j.1471-4159.2002.01075.x/full/ Tissue stroma Organ renal CellType b cell CellLineName JEG3 Source Ariadne Pathways -------------------------------------------------------------------------------- MedLine Reference 10463587:1029 Sentence MAP kinase (MAPK/ERK) phosphorylates Elk-1, which is part of the ternary complex factor that binds to the serum response element in the fos promotor; JNK phosphorylates c-Jun, Elk-1, and ATF-2;
and p38 kinase phosphorylates both ternary-complex-factor /Elk-1 and ATF-2. Journal Cancer Res Journal Reference v59 i16 p3935 (1999) Journal Link http://cancerres.aacrjournals.org/cgi/content/full/59/16/3935 Source Ariadne Pathways -------------------------------------------------------------------------------- MedLine Reference 11520792:1024 Sentence TCFs, such as Elk-1, Sap-1, and Fli-1, are targets of the MAPK pathway. 36 , 37 Our data indicated that phosphorylation of Elk-1 by the MEK-ERK1/2 pathway induces Egr-1 expression in LPS-stimulated monocytes and subsequent TF gene expression. Journal Blood Journal Reference v98 i5 p1429 (2001) Journal Link http://www.bloodjournal.org/cgi/content/full/98/5/1429 CellType monocyte Source Ariadne Pathways -------------------------------------------------------------------------------- MedLine Reference 12495932:1207 Sentence In summary, this study has demonstrated, in a rat in vivo model, that both serpentine and amphibole asbestos fibers induced protracted phosphorylation of intrapulmonary ERK proteins and upregulated Elk-1 phosphorylation by ERK. Journal AJRCMB Journal Reference v28 i1 p51 (2003) Journal Link http://ajrcmb.atsjournals.org/cgi/content/full/28/1/51 Source Ariadne Pathways --------------------------------------------------------------------------------; PMID 10463587, 11520792, 12495932, 11090049, 11812784, 11454682, 11441089)
- RPS6K modifies Creb1 (MedLine Reference 12842874:1221 Sentence Several other kinases such as CKII, MAPK, PKC, and CaMK are known to phosphorylate CREB and thereby activate CREB-dependent transcription ( 25 , 26 , 29 , 30 , 49 , 56 - 59 ). Journal J. Biol. Chem Journal Reference v278 i40 p38860 (2003) Journal Link http://www.jbc.org/cgi/content/full/278/40/38860 CellType b cell Source Ariadne Pathways -------------------------------------------------------------------------------- MedLine Reference 10931853:1209 Sentence However, others have suggested that calcium/calmodulin-dependent kinases, Ras/mitogen-activated protein kinase, and protein kinase C can phosphorylate CREB at Ser 133 ( 47-49 ). Journal J. Biol. Chem Journal Reference v275 i43 p33365 (2000) Journal Link http://www.jbc.org/cgi/content/full/275/43/33365 Source Ariadne Pathways -------------------------------------------------------------------------------- MedLine Reference 11416000:1287 Sentence CRE- binding protein (CREB) has been reported to be phosphorylated by MAP kinase-activated protein kinase, possibly through p70S6K, as well as cAMP kinase ( 35 , 36 ). Journal Endocrinology Journal Reference v142 i7 p2811 (2001) Journal Link http://endo.endojournals.org/cgi/content/full/142/7/2811 Source Ariadne Pathways -------------------------------------------------------------------------------- MedLine Reference 10098484:1177 Sentence However, the MEK inhibitor PD98059 was not able to modulate phosphorylation of CREB at a dose that fully inhibited the phosphorylation of MAP kinase (Fig. 6b ). Journal Endocrinology Journal Reference v140 i4 p1525 (1999) Journal Link http://endo.endojournals.org/cgi/content/full/140/4/1525 Source Ariadne Pathways -------------------------------------------------------------------------------- MedLine Reference 10951185:1095 Sentence This could occur via RSK2, a protein kinase activated by MAP kinases/ERKs, that phosphorylates CREB on its activator site serine 133 [ 43 ]. Journal Eur. J. Biochem Journal Reference v267 i17 p5280.html) (2000) Journal Link http://www.ejbiochem.org/cgi/content/full/267/17/5280.h CellType dendritic Source Ariadne Pathways; PMID 12842874, 10931853, 11416000, 10951185)
- Creb1 binds Fos (PromoterBinding CREB1 --+> FOS; Source Ariadne Pathways MedLine Reference 9528766:10034 Sentence In addition to the TCF-SRF complex, the cyclic AMP response element binding protein (CREB), which binds to three separate sequences within the c- fos promoter distinct from the SRE, appears to be required for NGF induction of c- fos transcription ( 5 , 24 ). -------------------------------------------------------------------------------- Source Ariadne Pathways MedLine Reference 9473689:5 Sentence We propose a model in which inflammation-induced phosphorylation of CREB relieves CREB repression at the DYNCRE3 site, P-CREB binds to the c-Fos promoter, and Fos/Fra, P-CREB, and P-c-Jun interact at the DYNCRE3 site to activate prodynorphin gene transcription. -------------------------------------------------------------------------------- Journal Link http://www.jimmunol.org/cgi/content/full/173/5/3557 Source Ariadne Pathways MedLine Reference 15322221:10104 Sentence The site that CREB binds to the c -fos promoter is a CRE centered on the ?57 nt. Journal J. Immunol Journal Reference v173 i5 p3557; PMID 9528766, 15322221)